Organism: Ruania alba. Proteins placed by automatic annotation (unreviewed entries).

Member: apolipoprotein N-acyltransferase (EC 2.3.1.269). Genes: lnt (SAMN04488554_1477, A0A1H5FXG3)
  N-terminal S-1,2-diacyl-sn-glyceryl-L-cysteinyl-[lipoprotein] + a glycerophospholipid = N-acyl-S-1,2-diacyl-sn-glyceryl-L-cysteinyl-[lipoprotein] + a 2-acyl-sn-glycero-3-phospholipid + H(+) [RHEA:48228]

Pathway: lipoprotein biosynthesis (N-acyl transfer) (protein modification) in Ruania alba.
